Organism: Miscanthus sinensis
Source: MapMan bin assignment (PLAZA 5.0)

Tyrosyl sulfotransferase (4):
Misin18G048800, Misin18G048900, Misin19G046400, Misin19G046500

MapMan bin: Protein modification > tyrosine sulfation
Identifier: 18.6
Parent bin: Protein modification
Child terms with annotated genes: Protein modification > tyrosine sulfation > tyrosyl protein sulfotransferase (4)
